# Glyoxylate and dicarboxylate metabolism - Candidatus Nitrospira kreftii
KEGG pathway nkf00630
Organism: Candidatus Nitrospira kreftii (Prokaryotes > Bacteria > Nitrospirota > Nitrospira)
Derived from the reference map by orthology, which does not show that the pathway is active here.
Class: Metabolism > Carbohydrate metabolism

## Photorespiration (module M00532, partly present)
1. D-Ribulose 1,5-bisphosphate => 2-Phosphoglycolate + 3-Phospho-D-glycerate. Reaction R03140. No gene is listed for this step.
2. 2-Phosphoglycolate => Glycolate. 2-Phosphoglycolate + H2O <=> Glycolate + Orthophosphate (R01334, EC 3.1.3.18). Catalysed by phosphoglycolate phosphatase: Nkreftii_000633.
3. Glycolate + Oxygen <=> Glyoxylate + Hydrogen peroxide. Reaction R00475. No gene is listed for this step.
4. Hydrogen peroxide => Oxygen. 2 Hydrogen peroxide <=> Oxygen + 2 H2O (R00009, EC 1.11.1.6). Catalysed by catalase: Nkreftii_002294.
5. From the product of step 3: Glyoxylate + L-Glutamate => 2-Oxoglutarate + Glycine. Glycine + 2-Oxoglutarate <=> Glyoxylate + L-Glutamate (R00372, EC 2.6.1.44). Catalysed by alanine-glyoxylate transaminase / serine-glyoxylate transaminase / serine-pyruvate transaminase: Nkreftii_002017.
Alternative to step 5: Glyoxylate => Glycine. L-Alanine + Glyoxylate <=> Pyruvate + Glycine (R00369, EC 2.6.1.44). Catalysed by alanine-glyoxylate transaminase / serine-glyoxylate transaminase / serine-pyruvate transaminase: Nkreftii_002017.
6. Glycine => L-Serine. 5,10-Methylenetetrahydrofolate + Glycine + H2O <=> Tetrahydrofolate + L-Serine (R00945, EC 2.1.2.1). Catalysed by glycine hydroxymethyltransferase: Nkreftii_000830.
7. L-Serine + Glyoxylate <=> Hydroxypyruvate + Glycine (R00588, EC 2.6.1.45). Catalysed by alanine-glyoxylate transaminase / serine-glyoxylate transaminase / serine-pyruvate transaminase: Nkreftii_002017.
8. Hydroxypyruvate => D-Glycerate. D-Glycerate + NAD+ <=> Hydroxypyruvate + NADH + H+ (R01388, EC 1.1.1.26). Catalysed by glyoxylate reductase: Nkreftii_001781.
9. D-Glycerate => 3-Phospho-D-glycerate. Reaction R01514. No gene is listed for this step.
10. From the product of step 7: Glycine => Ammonia. Glycine + Tetrahydrofolate + NAD+ <=> 5,10-Methylenetetrahydrofolate + Ammonia + CO2 + NADH + H+ (R01221, EC 1.4.1.27). Catalysed by glycine cleavage system P protein (glycine dehydrogenase): Nkreftii_004158; dihydrolipoyl dehydrogenase: Nkreftii_002323, Nkreftii_003131; glycine cleavage system T protein (aminomethyltransferase): Nkreftii_003974; glycine cleavage system H protein: Nkreftii_001739.

## Glyoxylate cycle (module M00012, partly present)
1. Acetyl-CoA + Oxaloacetate <=> Citrate. Citrate + CoA <=> Acetyl-CoA + H2O + Oxaloacetate (R00351, EC 2.3.3.1, 2.3.3.5). Catalysed by citrate synthase: Nkreftii_002533.
2. Citrate <=> cis-Aconitate. Citrate <=> cis-Aconitate + H2O (R01325, EC 4.2.1.3). Catalysed by aconitate hydratase: Nkreftii_000984.
3. cis-Aconitate <=> Isocitrate. Isocitrate <=> cis-Aconitate + H2O (R01900, EC 4.2.1.3). Catalysed by aconitate hydratase: Nkreftii_000984.
4. Isocitrate => Glyoxylate. Reaction R00479. No gene is listed for this step.
5. Acetyl-CoA + Glyoxylate => (S)-Malate. Reaction R00472 or R00473 then R10612. No gene is listed for this step.
6. (S)-Malate <=> Oxaloacetate. (S)-Malate + NAD+ <=> Oxaloacetate + NADH + H+ (R00342, EC 1.1.1.37). Catalysed by malate dehydrogenase: Nkreftii_000014.

## Further reactions
Glycolate <=> Glyoxylate. Glycolate + NAD+ <=> Glyoxylate + NADH + H+ (R00717, EC 1.1.1.26). Catalysed by glyoxylate reductase: Nkreftii_001781.
L-Glutamate => L-Glutamine. ATP + L-Glutamate + Ammonia <=> ADP + Orthophosphate + L-Glutamine (R00253, EC 6.3.1.2). Catalysed by glutamine synthetase: Nkreftii_000916.
L-Glutamine + 2-Oxoglutarate => L-Glutamate. 2 L-Glutamate + 2 Oxidized ferredoxin <=> L-Glutamine + 2-Oxoglutarate + 2 Reduced ferredoxin + 2 H+ (R00021, EC 1.4.7.1). Catalysed by glutamate synthase (ferredoxin): Nkreftii_002961.
D-Glycerate => 2-Phospho-D-glycerate. D-Glycerate + ATP <=> 2-Phospho-D-glycerate + ADP (R08572, EC 2.7.1.165). Catalysed by glycerate 2-kinase: Nkreftii_003729.
Acetate => Acetyl-CoA. ATP + Acetate + CoA <=> AMP + Diphosphate + Acetyl-CoA (R00235, EC 6.2.1.1). Catalysed by acetyl-CoA synthetase: Nkreftii_000203, Nkreftii_001567.
N-Formylderivatives => Formate. 10-Formyltetrahydrofolate + H2O <=> Formate + Tetrahydrofolate (R00944, EC 3.5.1.10). Catalysed by formyltetrahydrofolate deformylase: Nkreftii_004154.
N-Formylderivatives => Formate. L-Formylkynurenine + H2O <=> Formate + L-Kynurenine (R01959, EC 3.5.1.9). Catalysed by arylformamidase: Nkreftii_002240.

## Compounds on the reference map, across all species
Oxygen; CO2; Ammonia; Pyruvate; Acetyl-CoA; L-Glutamate; 2-Oxoglutarate; Hydrogen peroxide; Acetate; Oxaloacetate; Glycine; Succinate; Glyoxylate; Formate; L-Glutamine; L-Serine; Succinyl-CoA; Propanoyl-CoA; Glycerone phosphate; Butanoyl-CoA; (S)-Malate; Citrate; Glycolate; Hydroxypyruvate; 3-Phospho-D-glycerate; Oxalate; D-Glycerate; Glycolaldehyde; Isocitrate; Oxalyl-CoA; Acetoacetyl-CoA; cis-Aconitate; meso-Tartaric acid; 2-Phospho-D-glycerate; (S)-Methylmalonyl-CoA; Formyl-CoA; Crotonoyl-CoA; Pentanoyl-CoA; (R,R)-Tartaric acid; Dihydroxyfumarate; 2-Phosphoglycolate; 4-Hydroxy-2-oxoglutarate; 2-Hydroxy-3-oxopropanoate; D-Ribulose 1,5-bisphosphate; (R)-Methylmalonyl-CoA; Ethylene glycol; Mesaconate; 3-Ethylmalate; 3-Oxalomalate; 3-Propylmalate; Formyl phosphate; 2-Hydroxy-3-oxoadipate; 2-Hydroxy-3-oxosuccinate; trans-2,3-Epoxysuccinate; (R)-3-Hydroxybutanoyl-CoA; L-threo-3-Methylaspartate; L-Malyl-CoA; L-erythro-3-Methylmalyl-CoA; 2-Methylfumaryl-CoA; N-Formylderivatives; (2S)-Ethylmalonyl-CoA; (2S)-Methylsuccinyl-CoA; (2R)-Ethylmalonyl-CoA; D-Ribulose 1-phosphate

## Modules complete in this genome
Glycine cleavage system (M00621)

## Related pathways
Glycolysis / Gluconeogenesis; Citrate cycle (TCA cycle); Pentose phosphate pathway; Ascorbate and aldarate metabolism; Fatty acid degradation; Purine metabolism; Alanine, aspartate and glutamate metabolism; Glycine, serine and threonine metabolism; Pyruvate metabolism; Carbon fixation by Calvin cycle; Vitamin B6 metabolism; Nitrogen metabolism
